Pathway: DNA replication - Streptomyces citrinus
KEGG pathway scit03030
Organism: Streptomyces citrinus (Prokaryotes > Bacteria > Actinomycetota > Streptomyces)
Derived from the reference map by orthology, which does not show that the pathway is active here.
Only part of this genome's gene assignments is listed here.
Class: Genetic Information Processing > Replication and repair

A complex network of interacting proteins and enzymes is required for DNA replication. Generally, DNA replication follows a multistep enzymatic pathway. At the DNA replication fork, a DNA helicase (DnaB or MCM complex) precedes the DNA synthetic machinery and unwinds the duplex parental DNA in cooperation with the SSB or RPA. On the leading strand, replication occurs continuously in a 5 to 3 direction, whereas on the lagging strand, DNA replication occurs discontinuously by synthesis and joining of short Okazaki fragments. In prokaryotes, the leading strand replication apparatus consists of a DNA polymerase (pol III core), a sliding clamp (beta), and a clamp loader (gamma delta complex). The DNA primase (DnaG) is needed to form RNA primers. Normally, during replication of the lagging-strand DNA template, an RNA primer is removed either by an RNase H or by the 5 to 3 exonuclease activity of DNA pol I, and the DNA ligase joins the Okazaki fragments. In eukaryotes, three DNA polymerases (alpha, delta, and epsilon) have been identified. DNA primase forms a permanent complex with DNA polymerase alpha. PCNA and RFC function as a clamp and a clamp loader. FEN 1 and RNase H1 remove the RNA from the Okazaki fragments and DNA ligase I joins the DNA.

## Genes
ligA (V2W30_27935): DNA ligase (NAD+) [K01972; EC 6.5.1.2]
ligA (V2W30_32270): DNA ligase (NAD+) [K01972; EC 6.5.1.2]
dnaB (V2W30_19920): replicative DNA helicase [K02314; EC 5.6.2.3]
dnaG (V2W30_12850): DNA primase [K02316; EC 2.7.7.101]
polA (V2W30_10140): DNA polymerase I [K02335; EC 2.7.7.7]
dnaE (V2W30_10610): DNA polymerase III subunit alpha [K02337; EC 2.7.7.7]
dnaN (V2W30_20080): DNA polymerase III subunit beta [K02338; EC 2.7.7.7]
